One subsystem of EMBL GEMs Moheibacter sediminis CGMCC 1 12708, a genome-scale metabolic model of Moheibacter sediminis CGMCC 1 12708: 4 reactions and 3 genes.
The model file names no subsystems; reactions are grouped by the subsystem or pathway that their identifiers have in BiGG, VMH, KEGG or MetaCyc, so a group may be only a fragment of its pathway.

1. Glutamine synthetase, EC 6.3.1.2
   ATP + L-Glutamate + Ammonium -> ADP + L-Glutamine + H+ + Phosphate  (cytosol)
   Genes: WP_084016813.1

2. Glutamate dehydrogenase  NAD, EC 1.4.1.4
   L-Glutamate + H2O + Nicotinamide adenine dinucleotide -> 2-Oxoglutarate + H+ + Nicotinamide adenine dinucleotide - reduced + Ammonium  (cytosol)
   Genes: WP_084015668.1

3. Glutamate dehydrogenase (NADP), EC 1.4.1.4
   L-Glutamate + H2O + Nicotinamide adenine dinucleotide phosphate <-> 2-Oxoglutarate + H+ + Nicotinamide adenine dinucleotide phosphate - reduced + Ammonium  (cytosol)
   Genes: WP_084015668.1

4. Glutaminase, EC 6.3.5.5
   L-Glutamine + H2O -> L-Glutamate + Ammonium  (periplasm)
   Genes: WP_084017757.1

Genes: WP_084016813.1, WP_084015668.1, WP_084017757.1

Subsystem: Glutamate metabolism